Metabolism and regulation (part 1 of 2)

Organism: Digitaria exilis
Source: Plant Reactome R-DEX-2744345; GO: metabolic process (GO:0008152)

Inferred computationally, by protein orthology, from the curated rice pathway; names of forms and residue numbers follow that pathway's proteins.

Sub-pathways:
- Generation of precursor metabolites and energy
- Amino acid metabolism
- Amine and polyamine biosynthesis
- Carbohydrate metabolism
- Cofactor biosyntheses
- Detoxification
- Hormone signaling, transport, and metabolism
- Secondary metabolism
- Fatty acid and lipid metabolism
- Inorganic nutrients metabolism
- Nucleotide metabolism
- Photorespiration

Genes (sub-pathways included) (1678): Dexi1A01G0000250, Dexi1A01G0000300, Dexi1A01G0000550, Dexi1A01G0000630, Dexi1A01G0001530, Dexi1A01G0002420, Dexi1A01G0003170, Dexi1A01G0004000, Dexi1A01G0005200, Dexi1A01G0005330, Dexi1A01G0005390, Dexi1A01G0005410, Dexi1A01G0005470, Dexi1A01G0005560, Dexi1A01G0005740, Dexi1A01G0005850, Dexi1A01G0005870, Dexi1A01G0005930, Dexi1A01G0006250, Dexi1A01G0006280, Dexi1A01G0006370, Dexi1A01G0006530, Dexi1A01G0006570, Dexi1A01G0006590, Dexi1A01G0006820, Dexi1A01G0007090, Dexi1A01G0007260, Dexi1A01G0007640, Dexi1A01G0007710, Dexi1A01G0007980, Dexi1A01G0008430, Dexi1A01G0008700, Dexi1A01G0009130, Dexi1A01G0009560, Dexi1A01G0009670, Dexi1A01G0009940, Dexi1A01G0010370, Dexi1A01G0010700, Dexi1A01G0010760, Dexi1A01G0011920, Dexi1A01G0012660, Dexi1A01G0012770, Dexi1A01G0012820, Dexi1A01G0012960, Dexi1A01G0013190, Dexi1A01G0013740, Dexi1A01G0013790, Dexi1A01G0014940, Dexi1A01G0015630, Dexi1A01G0015670, Dexi1A01G0015970, Dexi1A01G0015990, Dexi1A01G0016330, Dexi1A01G0016380, Dexi1A01G0017500, Dexi1A01G0017770, Dexi1A01G0017920, Dexi1A01G0018010, Dexi1A01G0018240, Dexi1A01G0018400, Dexi1A01G0019580, Dexi1A01G0020010, Dexi1A01G0020060, Dexi1A01G0020160, Dexi1A01G0020230, Dexi1A01G0020760, Dexi1A01G0020880, Dexi1A01G0020900, Dexi1A01G0020930, Dexi1A01G0020950, Dexi1A01G0021020, Dexi1A01G0021360, Dexi1A01G0022030, Dexi1A01G0022220, Dexi1A01G0022270, Dexi1A01G0022590, Dexi1A01G0023300, Dexi1A01G0023490, Dexi1A01G0023590, Dexi1A01G0023620, Dexi1A01G0023750, Dexi1A01G0023760, Dexi1A01G0024090, Dexi1A01G0024140, Dexi1A01G0024340, Dexi1A01G0024350, Dexi1A01G0024430, Dexi1A01G0024580, Dexi1A01G0024710, Dexi1A01G0024800, Dexi1A01G0025290, Dexi1A01G0025460, Dexi1A01G0025770, Dexi1A01G0026760, Dexi1A01G0027150, Dexi1A01G0027160, Dexi1A01G0027190, Dexi1A01G0027490, Dexi1A01G0028000, Dexi1A01G0028500, Dexi1A01G0028670, Dexi1A01G0028680, Dexi1A01G0029110, Dexi1A01G0029240, Dexi1A01G0029320, Dexi1A01G0029340, Dexi1A01G0029350, Dexi1A01G0029470, Dexi1A01G0029790, Dexi1A01G0030160, Dexi1A01G0030260, Dexi1A01G0030610, Dexi1A01G0031070, Dexi1A01G0031490, Dexi1A01G0032310, Dexi1A01G0032330, Dexi1A01G0032350, Dexi1B01G0000140, Dexi1B01G0000190, Dexi1B01G0000450, Dexi1B01G0000530, Dexi1B01G0001490, Dexi1B01G0001590, Dexi1B01G0001890, Dexi1B01G0001940, Dexi1B01G0002370, Dexi1B01G0003270, Dexi1B01G0004110, Dexi1B01G0004910, Dexi1B01G0005060, Dexi1B01G0005070, Dexi1B01G0005120, Dexi1B01G0005130, Dexi1B01G0005180, Dexi1B01G0005250, Dexi1B01G0005430, Dexi1B01G0005540, Dexi1B01G0005570, Dexi1B01G0005620, Dexi1B01G0006180, Dexi1B01G0006210, Dexi1B01G0006230, Dexi1B01G0006460, Dexi1B01G0006810, Dexi1B01G0007060, Dexi1B01G0007470, Dexi1B01G0007540, Dexi1B01G0007680, Dexi1B01G0008060, Dexi1B01G0008300, Dexi1B01G0008340, Dexi1B01G0008840, Dexi1B01G0009180, Dexi1B01G0009250, Dexi1B01G0009470, Dexi1B01G0009770, Dexi1B01G0010080, Dexi1B01G0011340, Dexi1B01G0011350, Dexi1B01G0011390, Dexi1B01G0012270, Dexi1B01G0012480, Dexi1B01G0012920, Dexi1B01G0012970, Dexi1B01G0014670, Dexi1B01G0014840, Dexi1B01G0014860, Dexi1B01G0015250, Dexi1B01G0015300, Dexi1B01G0016040, Dexi1B01G0016360, Dexi1B01G0016750, Dexi1B01G0017110, Dexi1B01G0017230, Dexi1B01G0017860, Dexi1B01G0018210, Dexi1B01G0018730, Dexi1B01G0018870, Dexi1B01G0018910, Dexi1B01G0019410, Dexi1B01G0019510, Dexi1B01G0019520, Dexi1B01G0019530, Dexi1B01G0019620, Dexi1B01G0019900, Dexi1B01G0019910, Dexi1B01G0020970, Dexi1B01G0021590, Dexi1B01G0022520, Dexi1B01G0022620, Dexi1B01G0022670, Dexi1B01G0022800, Dexi1B01G0023140, Dexi1B01G0023180, Dexi1B01G0023390, Dexi1B01G0023400, Dexi1B01G0023490, Dexi1B01G0023610, Dexi1B01G0024180, Dexi1B01G0024340, Dexi1B01G0024910, Dexi1B01G0025600, Dexi1B01G0026120, Dexi1B01G0026130, Dexi1B01G0026140, Dexi1B01G0026230, Dexi1B01G0026350, Dexi1B01G0026770, Dexi1B01G0026790, Dexi1B01G0026940, Dexi1B01G0027160, Dexi1B01G0027510, Dexi1B01G0028000, Dexi1B01G0028320, Dexi1B01G0028650, Dexi1B01G0028690, Dexi1B01G0029040, Dexi1B01G0029150, Dexi1B01G0029490, Dexi1B01G0030090, Dexi1B01G0030450, Dexi1B01G0031190, Dexi1B01G0031490, Dexi1B01G0031510, Dexi1B01G0031520, Dexi2A01G0000250, Dexi2A01G0000270, Dexi2A01G0000520, Dexi2A01G0001500, Dexi2A01G0001510, Dexi2A01G0001520, Dexi2A01G0001550, Dexi2A01G0002690, Dexi2A01G0003190, Dexi2A01G0003250, Dexi2A01G0003530, Dexi2A01G0003550, Dexi2A01G0004030, Dexi2A01G0004600, Dexi2A01G0005050, Dexi2A01G0005720, Dexi2A01G0005760, Dexi2A01G0005800, Dexi2A01G0006860, Dexi2A01G0006920, Dexi2A01G0007190, Dexi2A01G0007200, Dexi2A01G0008210, Dexi2A01G0008220, Dexi2A01G0008330, Dexi2A01G0008540, Dexi2A01G0008920, Dexi2A01G0009130, Dexi2A01G0009170, Dexi2A01G0009180, Dexi2A01G0009200, Dexi2A01G0009770, Dexi2A01G0010190, Dexi2A01G0010250, Dexi2A01G0010490, Dexi2A01G0011940, Dexi2A01G0012050, Dexi2A01G0012060, Dexi2A01G0012120, Dexi2A01G0013320, Dexi2A01G0014000, Dexi2A01G0014240, Dexi2A01G0014860, Dexi2A01G0015080, Dexi2A01G0015840, Dexi2A01G0015850, Dexi2A01G0016210, Dexi2A01G0016360, Dexi2A01G0016800, Dexi2A01G0016910, Dexi2A01G0017640, Dexi2A01G0017850, Dexi2A01G0018570, Dexi2A01G0018660, Dexi2A01G0018730, Dexi2A01G0019130, Dexi2A01G0019210, Dexi2A01G0019250, Dexi2A01G0019260, Dexi2A01G0019310, Dexi2A01G0019580, Dexi2A01G0019630, Dexi2A01G0020070, Dexi2A01G0021260, Dexi2A01G0021630, Dexi2A01G0021810, Dexi2A01G0022520, Dexi2A01G0022540, Dexi2A01G0023140, Dexi2A01G0023500, Dexi2A01G0023650, Dexi2A01G0023870, Dexi2A01G0024180, Dexi2A01G0024290, Dexi2A01G0024470, Dexi2A01G0024720, Dexi2A01G0025470, Dexi2A01G0025490, Dexi2A01G0025530, Dexi2A01G0025610, Dexi2A01G0026100, Dexi2A01G0026800, Dexi2A01G0027350, Dexi2A01G0027430, Dexi2A01G0028410, Dexi2A01G0028660, Dexi2A01G0029310, Dexi2A01G0029330, Dexi2A01G0030100, Dexi2A01G0031220, Dexi2A01G0031260, Dexi2A01G0031980, Dexi2A01G0032010, Dexi2A01G0032510, Dexi2A01G0032690, Dexi2A01G0032980, Dexi2A01G0033070, Dexi2A01G0033140, Dexi2A01G0033190, Dexi2A01G0033280, Dexi2A01G0033360, Dexi2A01G0033660, Dexi2A01G0034730, Dexi2A01G0035690, Dexi2A01G0036140, Dexi2A01G0037120, Dexi2A01G0037360, Dexi2A01G0037420, Dexi2A01G0037570, Dexi2A01G0037660, Dexi2B01G0000220, Dexi2B01G0000240, Dexi2B01G0000540, Dexi2B01G0001460, Dexi2B01G0001490, Dexi2B01G0002510, Dexi2B01G0002960, Dexi2B01G0003070, Dexi2B01G0003370, Dexi2B01G0003390, Dexi2B01G0003830, Dexi2B01G0004150, Dexi2B01G0004490, Dexi2B01G0005130, Dexi2B01G0005160, Dexi2B01G0005280, Dexi2B01G0006350, Dexi2B01G0006410, Dexi2B01G0006620, Dexi2B01G0006630, Dexi2B01G0007510, Dexi2B01G0007520, Dexi2B01G0007560, Dexi2B01G0007570, Dexi2B01G0007600, Dexi2B01G0007730, Dexi2B01G0008150, Dexi2B01G0008330, Dexi2B01G0009090, Dexi2B01G0009540, Dexi2B01G0009570, Dexi2B01G0009640, Dexi2B01G0009690, Dexi2B01G0009840, Dexi2B01G0011340, Dexi2B01G0011370, Dexi2B01G0012500, Dexi2B01G0013060, Dexi2B01G0013220, Dexi2B01G0013420, Dexi2B01G0013870, Dexi2B01G0014080, Dexi2B01G0014200, Dexi2B01G0014830, Dexi2B01G0014840, Dexi2B01G0015380, Dexi2B01G0015770, Dexi2B01G0015890, Dexi2B01G0016060, Dexi2B01G0016800, Dexi2B01G0017390, Dexi2B01G0017440, Dexi2B01G0017530, Dexi2B01G0017920, Dexi2B01G0017990, Dexi2B01G0018030, Dexi2B01G0018040, Dexi2B01G0018100, Dexi2B01G0018220, Dexi2B01G0018340, Dexi2B01G0018390, Dexi2B01G0018760, Dexi2B01G0018830, Dexi2B01G0019880, Dexi2B01G0020190, Dexi2B01G0020200, Dexi2B01G0020340, Dexi2B01G0021050, Dexi2B01G0021060, Dexi2B01G0021810, Dexi2B01G0022130, Dexi2B01G0022190, Dexi2B01G0022330, Dexi2B01G0022500, Dexi2B01G0022870, Dexi2B01G0022980, Dexi2B01G0023190, Dexi2B01G0023450, Dexi2B01G0024070, Dexi2B01G0024090, Dexi2B01G0024150, Dexi2B01G0024220, Dexi2B01G0024700, Dexi2B01G0025450, Dexi2B01G0025980, Dexi2B01G0026340, Dexi2B01G0027230, Dexi2B01G0027470, Dexi2B01G0028190, Dexi2B01G0028200, Dexi2B01G0029060, Dexi2B01G0030090, Dexi2B01G0030160, Dexi2B01G0030790, Dexi2B01G0030820, Dexi2B01G0031260, Dexi2B01G0031480, Dexi2B01G0031770, Dexi2B01G0031890, Dexi2B01G0031970, Dexi2B01G0032030, Dexi2B01G0032110, Dexi2B01G0032160, Dexi2B01G0032390, Dexi2B01G0033450, Dexi2B01G0034420, Dexi2B01G0034810, Dexi2B01G0036110, Dexi2B01G0036210, Dexi2B01G0036360, Dexi2B01G0036440, Dexi2B01G0036590, Dexi2B01G0036680, Dexi3A01G0000030, Dexi3A01G0000230, Dexi3A01G0000240, Dexi3A01G0000740, Dexi3A01G0001510, Dexi3A01G0001810, Dexi3A01G0002040, Dexi3A01G0002200, Dexi3A01G0002310, Dexi3A01G0002400, Dexi3A01G0002410, Dexi3A01G0002910, Dexi3A01G0002970, Dexi3A01G0003200, Dexi3A01G0003220, Dexi3A01G0004100, Dexi3A01G0004180, Dexi3A01G0004910, Dexi3A01G0004970, Dexi3A01G0005100, Dexi3A01G0005710, Dexi3A01G0005740, Dexi3A01G0006330, Dexi3A01G0006430, Dexi3A01G0007100, Dexi3A01G0007440, Dexi3A01G0007960, Dexi3A01G0009610, Dexi3A01G0009680, Dexi3A01G0009880, Dexi3A01G0010070, Dexi3A01G0010080, Dexi3A01G0010410, Dexi3A01G0011080, Dexi3A01G0011510, Dexi3A01G0012830, Dexi3A01G0013040, Dexi3A01G0013540, Dexi3A01G0013830, Dexi3A01G0015170, Dexi3A01G0015380, Dexi3A01G0015520, Dexi3A01G0015850, Dexi3A01G0015900, Dexi3A01G0016020, Dexi3A01G0016460, Dexi3A01G0016540, Dexi3A01G0016670, Dexi3A01G0016910, Dexi3A01G0016950, Dexi3A01G0017320, Dexi3A01G0017820, Dexi3A01G0017870, Dexi3A01G0017950, Dexi3A01G0018050, Dexi3A01G0018260, Dexi3A01G0018500, Dexi3A01G0018830, Dexi3A01G0018890, Dexi3A01G0018900, Dexi3A01G0019010, Dexi3A01G0019310, Dexi3A01G0020060, Dexi3A01G0020300, Dexi3A01G0021100, Dexi3A01G0021290, Dexi3A01G0021740, Dexi3A01G0022040, Dexi3A01G0022230, Dexi3A01G0022270, Dexi3A01G0022420, Dexi3A01G0024160, Dexi3A01G0024290, Dexi3A01G0024520, Dexi3A01G0025780, Dexi3A01G0026030, Dexi3A01G0026050, Dexi3A01G0027420, Dexi3A01G0027470, Dexi3A01G0027510, Dexi3A01G0028250, Dexi3A01G0028490, Dexi3A01G0028540, Dexi3A01G0029400, Dexi3A01G0029740, Dexi3A01G0029850, Dexi3A01G0030270, Dexi3A01G0031250, Dexi3A01G0031260, Dexi3A01G0031280, Dexi3A01G0031800, Dexi3A01G0031930, Dexi3A01G0032110, Dexi3A01G0032970, Dexi3A01G0033060, Dexi3A01G0033840, Dexi3A01G0034210, Dexi3A01G0034590, Dexi3A01G0034830, Dexi3A01G0035010, Dexi3A01G0035230, Dexi3A01G0035380, Dexi3A01G0035670, Dexi3A01G0035990, Dexi3A01G0036000, Dexi3A01G0036010, Dexi3A01G0036440, Dexi3A01G0036770, Dexi3B01G0000200, Dexi3B01G0000210, Dexi3B01G0001820, Dexi3B01G0001950, Dexi3B01G0002050, Dexi3B01G0002220, Dexi3B01G0002310, Dexi3B01G0002380, Dexi3B01G0002470, Dexi3B01G0002480, Dexi3B01G0002960, Dexi3B01G0003040, Dexi3B01G0003240, Dexi3B01G0003260, Dexi3B01G0004120, Dexi3B01G0004220, Dexi3B01G0004960, Dexi3B01G0005000, Dexi3B01G0005120, Dexi3B01G0005690, Dexi3B01G0005740, Dexi3B01G0005790, Dexi3B01G0006270, Dexi3B01G0006280, Dexi3B01G0006380, Dexi3B01G0007070, Dexi3B01G0007370, Dexi3B01G0007930, Dexi3B01G0007950, Dexi3B01G0009720, Dexi3B01G0009800, Dexi3B01G0009940, Dexi3B01G0010240, Dexi3B01G0010250, Dexi3B01G0010590, Dexi3B01G0011210, Dexi3B01G0011600, Dexi3B01G0013110, Dexi3B01G0013320, Dexi3B01G0013780, Dexi3B01G0014080, Dexi3B01G0015400, Dexi3B01G0015630, Dexi3B01G0015780, Dexi3B01G0016160, Dexi3B01G0016220, Dexi3B01G0016760, Dexi3B01G0016860, Dexi3B01G0016980, Dexi3B01G0017040, Dexi3B01G0017320, Dexi3B01G0017800, Dexi3B01G0018230, Dexi3B01G0018280, Dexi3B01G0018360, Dexi3B01G0018490, Dexi3B01G0018680, Dexi3B01G0019270, Dexi3B01G0019320, Dexi3B01G0019800, Dexi3B01G0020680, Dexi3B01G0020810, Dexi3B01G0021670, Dexi3B01G0021860, Dexi3B01G0022320, Dexi3B01G0022640, Dexi3B01G0022740, Dexi3B01G0022940, Dexi3B01G0022990, Dexi3B01G0023140, Dexi3B01G0024860, Dexi3B01G0024940, Dexi3B01G0026410, Dexi3B01G0026710, Dexi3B01G0026730, Dexi3B01G0028240, Dexi3B01G0028410, Dexi3B01G0028450, Dexi3B01G0028490, Dexi3B01G0029120, Dexi3B01G0029460, Dexi3B01G0029510, Dexi3B01G0030510, Dexi3B01G0030970, Dexi3B01G0031140, Dexi3B01G0031570, Dexi3B01G0032710, Dexi3B01G0032730, Dexi3B01G0032750, Dexi3B01G0033160, Dexi3B01G0033570, Dexi3B01G0034390, Dexi3B01G0034480, Dexi3B01G0035460, Dexi3B01G0035930, Dexi3B01G0036040, Dexi3B01G0036300, Dexi3B01G0036340, Dexi3B01G0036600, Dexi3B01G0036640, Dexi3B01G0037130, Dexi3B01G0037280, Dexi3B01G0037540, Dexi3B01G0037920, Dexi3B01G0037930, Dexi3B01G0037940, Dexi3B01G0038370, Dexi3B01G0038610, Dexi4A01G0000010, Dexi4A01G0000280, Dexi4A01G0000670, Dexi4A01G0000730, Dexi4A01G0000750, Dexi4A01G0001610, Dexi4A01G0001990, Dexi4A01G0002100, Dexi4A01G0002190, Dexi4A01G0002510, Dexi4A01G0002940, Dexi4A01G0003860, Dexi4A01G0004380, Dexi4A01G0004970, Dexi4A01G0005080, Dexi4A01G0005540, Dexi4A01G0005570, Dexi4A01G0006050, Dexi4A01G0006450, Dexi4A01G0006830, Dexi4A01G0007840, Dexi4A01G0007870, Dexi4A01G0009350, Dexi4A01G0009440, Dexi4A01G0010580, Dexi4A01G0010650, Dexi4A01G0010860, Dexi4A01G0011570, Dexi4A01G0012600, Dexi4A01G0012740, Dexi4A01G0012860, Dexi4A01G0013110, Dexi4A01G0013810, Dexi4A01G0013850, Dexi4A01G0014150, Dexi4A01G0014320, Dexi4A01G0014940, Dexi4A01G0015060, Dexi4A01G0015360, Dexi4A01G0015390, Dexi4A01G0015790, Dexi4A01G0016000, Dexi4A01G0016070, Dexi4A01G0016800, Dexi4A01G0017080, Dexi4A01G0017690, Dexi4A01G0017710, Dexi4A01G0017790, Dexi4A01G0018170, Dexi4A01G0019050, Dexi4A01G0019420, Dexi4A01G0019690, Dexi4A01G0019950, Dexi4A01G0020110, Dexi4A01G0020160, Dexi4A01G0020550, Dexi4A01G0020750, Dexi4A01G0020820, Dexi4A01G0021520, Dexi4A01G0021860, Dexi4A01G0022070, Dexi4A01G0022570, Dexi4A01G0022670, Dexi4A01G0022810, Dexi4A01G0022830, Dexi4A01G0024210, Dexi4A01G0024430, Dexi4B01G0000280, Dexi4B01G0000770, Dexi4B01G0000840, Dexi4B01G0001730, Dexi4B01G0002110, Dexi4B01G0002240, Dexi4B01G0002300, Dexi4B01G0002720, Dexi4B01G0003130, Dexi4B01G0003150, Dexi4B01G0003970, Dexi4B01G0004350, Dexi4B01G0004500, Dexi4B01G0004810, Dexi4B01G0005830, Dexi4B01G0005940, Dexi4B01G0006490, Dexi4B01G0007150, Dexi4B01G0008190, Dexi4B01G0009320, Dexi4B01G0009720, Dexi4B01G0009810, Dexi4B01G0010900, Dexi4B01G0010980, Dexi4B01G0011150, Dexi4B01G0011780, Dexi4B01G0012690, Dexi4B01G0012810, Dexi4B01G0012910, Dexi4B01G0013160, Dexi4B01G0013850, Dexi4B01G0013890, Dexi4B01G0014130, Dexi4B01G0014310, Dexi4B01G0015120, Dexi4B01G0015800, Dexi4B01G0015880, Dexi4B01G0016610, Dexi4B01G0016820, Dexi4B01G0017340, Dexi4B01G0017350, Dexi4B01G0017420, Dexi4B01G0017780, Dexi4B01G0018580, Dexi4B01G0018890, Dexi4B01G0019180, Dexi4B01G0019210, Dexi4B01G0019480, Dexi4B01G0019550, Dexi4B01G0019620, Dexi4B01G0019650, Dexi4B01G0019970, Dexi4B01G0020230, Dexi4B01G0020810, Dexi4B01G0021100, Dexi4B01G0021290, Dexi4B01G0022130, Dexi4B01G0022300, Dexi4B01G0023580, Dexi4B01G0023750, Dexi4B01G0023790, Dexi4B01G0024090, Dexi5A01G0000250, Dexi5A01G0000510, Dexi5A01G0000940, Dexi5A01G0001300, Dexi5A01G0001550, Dexi5A01G0001780, Dexi5A01G0002500, Dexi5A01G0002680, Dexi5A01G0002900, Dexi5A01G0003220, Dexi5A01G0003240, Dexi5A01G0003350, Dexi5A01G0003490, Dexi5A01G0003550, Dexi5A01G0004660, Dexi5A01G0004670, Dexi5A01G0004810, Dexi5A01G0005410, Dexi5A01G0006460, Dexi5A01G0007680, Dexi5A01G0008000, Dexi5A01G0008230, Dexi5A01G0009160, Dexi5A01G0009190, Dexi5A01G0009690, Dexi5A01G0009960, Dexi5A01G0010050, Dexi5A01G0010060, Dexi5A01G0010070, Dexi5A01G0010080, Dexi5A01G0010270, Dexi5A01G0010480, Dexi5A01G0010680, Dexi5A01G0011230, Dexi5A01G0011700, Dexi5A01G0012900, Dexi5A01G0012990, Dexi5A01G0013650, Dexi5A01G0014840, Dexi5A01G0014940, Dexi5A01G0016030, Dexi5A01G0017670, Dexi5A01G0017680, Dexi5A01G0017870, Dexi5A01G0020020, Dexi5A01G0020150, Dexi5A01G0021220, Dexi5A01G0021330, Dexi5A01G0021420, Dexi5A01G0021430, Dexi5A01G0021450, Dexi5A01G0021570, Dexi5A01G0021680, Dexi5A01G0021840, Dexi5A01G0021980, Dexi5A01G0022390, Dexi5A01G0022650, Dexi5A01G0023220, Dexi5A01G0023610, Dexi5A01G0023970, Dexi5A01G0024390, Dexi5A01G0024510, Dexi5A01G0024520, Dexi5A01G0024530, Dexi5A01G0024670, Dexi5A01G0024940, Dexi5A01G0025560, Dexi5A01G0026000, Dexi5A01G0026050, Dexi5A01G0026740, Dexi5A01G0026750, Dexi5A01G0026990, Dexi5A01G0027000, Dexi5A01G0027230, Dexi5A01G0027660, Dexi5A01G0027920, Dexi5A01G0028150, Dexi5A01G0028250, Dexi5A01G0029510, Dexi5A01G0029700, Dexi5A01G0029830, Dexi5A01G0029860, Dexi5A01G0029880, Dexi5A01G0029890, Dexi5A01G0030140, Dexi5A01G0030150, Dexi5A01G0030550, Dexi5A01G0030630, Dexi5A01G0032170, Dexi5A01G0032420, Dexi5A01G0032820, Dexi5A01G0032860, Dexi5A01G0033170, Dexi5A01G0033380, Dexi5A01G0033700, Dexi5A01G0034800, Dexi5A01G0036840, Dexi5A01G0037470, Dexi5A01G0037480, Dexi5A01G0038050, Dexi5A01G0038350, Dexi5A01G0038650, Dexi5A01G0039410, Dexi5A01G0039460, Dexi5A01G0040110, Dexi5B01G0000230, Dexi5B01G0000500, Dexi5B01G0000920, Dexi5B01G0001150, Dexi5B01G0001560, Dexi5B01G0001820, Dexi5B01G0002560, Dexi5B01G0002730, Dexi5B01G0002940, Dexi5B01G0003230, Dexi5B01G0003250, Dexi5B01G0003390, Dexi5B01G0003540, Dexi5B01G0005370, Dexi5B01G0005410, Dexi5B01G0005790, Dexi5B01G0005930, Dexi5B01G0005970, Dexi5B01G0006960, Dexi5B01G0008210, Dexi5B01G0008730, Dexi5B01G0009610, Dexi5B01G0009630, Dexi5B01G0010020, Dexi5B01G0010280, Dexi5B01G0010360, Dexi5B01G0010380, Dexi5B01G0010390, Dexi5B01G0010600, Dexi5B01G0010770, Dexi5B01G0010920, Dexi5B01G0011030, Dexi5B01G0011520, Dexi5B01G0013150, Dexi5B01G0013770, Dexi5B01G0015000, Dexi5B01G0015100, Dexi5B01G0016240, Dexi5B01G0017990, Dexi5B01G0018000, Dexi5B01G0018240, Dexi5B01G0020150, Dexi5B01G0020280, Dexi5B01G0021300, Dexi5B01G0021410, Dexi5B01G0021480, Dexi5B01G0021490, Dexi5B01G0021510, Dexi5B01G0021630, Dexi5B01G0021730, Dexi5B01G0021890, Dexi5B01G0022080, Dexi5B01G0022380, Dexi5B01G0022630, Dexi5B01G0022870, Dexi5B01G0023390, Dexi5B01G0023490, Dexi5B01G0023770, Dexi5B01G0023800, Dexi5B01G0024200, Dexi5B01G0024610, Dexi5B01G0024750, Dexi5B01G0024760, Dexi5B01G0024900, Dexi5B01G0025160, Dexi5B01G0025660, Dexi5B01G0025820, Dexi5B01G0026290, Dexi5B01G0026360, Dexi5B01G0026970, Dexi5B01G0026980, Dexi5B01G0027230, Dexi5B01G0027240, Dexi5B01G0027470, Dexi5B01G0027860, Dexi5B01G0028100, Dexi5B01G0028380, Dexi5B01G0028490, Dexi5B01G0029710, Dexi5B01G0030160, Dexi5B01G0030180, Dexi5B01G0030230, Dexi5B01G0030470, Dexi5B01G0030480, Dexi5B01G0030850, Dexi5B01G0030950, Dexi5B01G0031350, Dexi5B01G0032330, Dexi5B01G0032560, Dexi5B01G0032930, Dexi5B01G0032960, Dexi5B01G0033350, Dexi5B01G0033540, Dexi5B01G0033880, Dexi5B01G0034860, Dexi5B01G0036730, Dexi5B01G0037350, Dexi5B01G0037380, Dexi5B01G0037430, Dexi5B01G0037910, Dexi5B01G0038240, Dexi5B01G0039080, Dexi5B01G0039130, Dexi5B01G0039790, Dexi5B01G0039870, Dexi6A01G0000960, Dexi6A01G0001430, Dexi6A01G0002130, Dexi6A01G0002330, Dexi6A01G0002340, Dexi6A01G0002790, Dexi6A01G0002930, Dexi6A01G0003390, Dexi6A01G0004160, Dexi6A01G0004230, Dexi6A01G0004700, Dexi6A01G0004750, Dexi6A01G0005010, Dexi6A01G0006160, Dexi6A01G0006390, Dexi6A01G0006420, Dexi6A01G0008960, Dexi6A01G0009190, Dexi6A01G0009440, Dexi6A01G0010390, Dexi6A01G0010600, Dexi6A01G0011160, Dexi6A01G0011300, Dexi6A01G0011390, Dexi6A01G0011430, Dexi6A01G0011540, Dexi6A01G0011560, Dexi6A01G0012060, Dexi6A01G0012950, Dexi6A01G0013850, Dexi6A01G0014010, Dexi6A01G0014120, Dexi6A01G0014750, Dexi6A01G0014770, Dexi6A01G0014780, Dexi6A01G0015540, Dexi6A01G0015950, Dexi6A01G0015990, Dexi6A01G0016610, Dexi6A01G0016620, Dexi6A01G0016710, Dexi6A01G0017570, Dexi6A01G0017900, Dexi6A01G0018170, Dexi6A01G0018400, Dexi6A01G0019200, Dexi6A01G0019250, Dexi6A01G0020420, Dexi6A01G0020760, Dexi6A01G0020940, Dexi6A01G0020990, Dexi6A01G0021050, Dexi6A01G0021370, Dexi6A01G0021440, Dexi6A01G0021460, Dexi6B01G0001010, Dexi6B01G0001240, Dexi6B01G0001970, Dexi6B01G0002220, Dexi6B01G0002230, Dexi6B01G0002690, Dexi6B01G0002850, Dexi6B01G0003200, Dexi6B01G0003860, Dexi6B01G0003930, Dexi6B01G0004360, Dexi6B01G0004410, Dexi6B01G0004660, Dexi6B01G0005610, Dexi6B01G0005830, Dexi6B01G0005840, Dexi6B01G0007700, Dexi6B01G0007920, Dexi6B01G0007930, Dexi6B01G0008190, Dexi6B01G0009240, Dexi6B01G0009380, Dexi6B01G0009460, Dexi6B01G0009500, Dexi6B01G0009620, Dexi6B01G0009640, Dexi6B01G0010280, Dexi6B01G0012100, Dexi6B01G0012320, Dexi6B01G0012440, Dexi6B01G0013040, Dexi6B01G0013080, Dexi6B01G0013100, Dexi6B01G0013810, Dexi6B01G0014160, Dexi6B01G0014350, Dexi6B01G0014440, Dexi6B01G0014500, Dexi6B01G0015190, Dexi6B01G0015260, Dexi6B01G0016270, Dexi6B01G0016530, Dexi6B01G0016560, Dexi6B01G0016600, Dexi6B01G0016810, Dexi6B01G0018060, Dexi6B01G0018220, Dexi6B01G0018260, Dexi6B01G0018780, Dexi6B01G0019490, Dexi6B01G0019740, Dexi6B01G0019910, Dexi6B01G0019970, Dexi6B01G0020020, Dexi6B01G0020350, Dexi6B01G0020450, Dexi6B01G0020470, Dexi7A01G0000190, Dexi7A01G0000870, Dexi7A01G0001450, Dexi7A01G0001460, Dexi7A01G0001470, Dexi7A01G0001480, Dexi7A01G0001820, Dexi7A01G0004030, Dexi7A01G0004890, Dexi7A01G0004970, Dexi7A01G0005270, Dexi7A01G0005880, Dexi7A01G0007250, Dexi7A01G0007730, Dexi7A01G0008010, Dexi7A01G0008240, Dexi7A01G0008270, Dexi7A01G0008760, Dexi7A01G0008980, Dexi7A01G0009040, Dexi7A01G0009070, Dexi7A01G0009210, Dexi7A01G0009950, Dexi7A01G0011290, Dexi7A01G0011350, Dexi7A01G0012620, Dexi7A01G0012640, Dexi7A01G0012790, Dexi7A01G0012800, Dexi7A01G0012930, Dexi7A01G0013470, Dexi7A01G0013870, Dexi7A01G0014160, Dexi7A01G0014540, Dexi7A01G0014610, Dexi7A01G0015080, Dexi7A01G0015260, Dexi7A01G0015290, Dexi7A01G0016120, Dexi7A01G0016210, Dexi7A01G0016250, Dexi7A01G0016260, Dexi7A01G0016310, Dexi7A01G0016420, Dexi7A01G0016800, Dexi7A01G0018080, Dexi7A01G0018690, Dexi7A01G0018970, Dexi7A01G0019270, Dexi7A01G0019300, Dexi7A01G0019340, Dexi7A01G0020480, Dexi7A01G0020580, Dexi7A01G0020940, Dexi7A01G0021130, Dexi7A01G0021660, Dexi7A01G0021750, Dexi7A01G0023320, Dexi7A01G0023440, Dexi7A01G0023460, Dexi7A01G0024070, Dexi7B01G0000200, Dexi7B01G0000320, Dexi7B01G0000500, Dexi7B01G0000910, Dexi7B01G0002350, Dexi7B01G0002360, Dexi7B01G0002370, Dexi7B01G0002390, Dexi7B01G0002600, Dexi7B01G0003450, Dexi7B01G0004490, Dexi7B01G0005760, Dexi7B01G0005830, Dexi7B01G0005850, Dexi7B01G0006190, Dexi7B01G0006790, Dexi7B01G0008190, Dexi7B01G0008690, Dexi7B01G0008890, Dexi7B01G0009110, Dexi7B01G0009120, Dexi7B01G0009610, Dexi7B01G0009880, Dexi7B01G0009940, Dexi7B01G0009970, Dexi7B01G0010120, Dexi7B01G0010850, Dexi7B01G0012090, Dexi7B01G0012150, Dexi7B01G0012300, Dexi7B01G0013400, Dexi7B01G0013420, Dexi7B01G0013560, Dexi7B01G0013580, Dexi7B01G0013720, Dexi7B01G0014280, Dexi7B01G0014690, Dexi7B01G0015040, Dexi7B01G0015490, Dexi7B01G0015840, Dexi7B01G0016030, Dexi7B01G0016070, Dexi7B01G0016740, Dexi7B01G0016810, Dexi7B01G0016880, Dexi7B01G0016890, Dexi7B01G0017010, Dexi7B01G0017380, Dexi7B01G0019460, Dexi7B01G0019760, Dexi7B01G0019790, Dexi7B01G0020090, Dexi7B01G0020110, Dexi7B01G0020140, Dexi7B01G0021270, Dexi7B01G0021620, Dexi7B01G0021850, Dexi7B01G0022020, Dexi7B01G0022340, Dexi7B01G0022400, Dexi7B01G0022570, Dexi7B01G0023960, Dexi7B01G0024060, Dexi7B01G0024080, Dexi7B01G0024620, Dexi8A01G0000190, Dexi8A01G0000200, Dexi8A01G0001860, Dexi8A01G0002100, Dexi8A01G0002360, Dexi8A01G0002410, Dexi8A01G0002510, Dexi8A01G0002520, Dexi8A01G0003180, Dexi8A01G0003200, Dexi8A01G0005730, Dexi8A01G0006130, Dexi8A01G0007290, Dexi8A01G0008540, Dexi8A01G0008680, Dexi8A01G0008890, Dexi8A01G0009400, Dexi8A01G0009410, Dexi8A01G0010060, Dexi8A01G0010840, Dexi8A01G0010850, Dexi8A01G0011040, Dexi8A01G0011570, Dexi8A01G0011750, Dexi8A01G0011760, Dexi8A01G0011800, Dexi8A01G0011920, Dexi8A01G0011940, Dexi8A01G0013050, Dexi8A01G0014180, Dexi8A01G0014630, Dexi8A01G0016290, Dexi8A01G0016470, Dexi8A01G0017780, Dexi8B01G0000200, Dexi8B01G0000210, Dexi8B01G0000710, Dexi8B01G0001730, Dexi8B01G0001920, Dexi8B01G0002150, Dexi8B01G0002210, Dexi8B01G0002300, Dexi8B01G0002310, Dexi8B01G0002840, Dexi8B01G0002860, Dexi8B01G0004910, Dexi8B01G0005240, Dexi8B01G0005990, Dexi8B01G0006280, Dexi8B01G0007350, Dexi8B01G0007590, Dexi8B01G0007770, Dexi8B01G0008310, Dexi8B01G0008320, Dexi8B01G0009010, Dexi8B01G0009630, Dexi8B01G0009640, Dexi8B01G0009960, Dexi8B01G0010450, Dexi8B01G0010820, Dexi8B01G0010840, Dexi8B01G0011740, Dexi8B01G0014530, Dexi8B01G0014770, Dexi8B01G0016080, Dexi9A01G0000880, Dexi9A01G0001080, Dexi9A01G0001400, Dexi9A01G0002390, Dexi9A01G0002710, Dexi9A01G0002840, Dexi9A01G0002850, Dexi9A01G0003360, Dexi9A01G0004030, Dexi9A01G0004040, Dexi9A01G0004240, Dexi9A01G0004540, Dexi9A01G0004570, Dexi9A01G0004880, Dexi9A01G0005220, Dexi9A01G0005790, Dexi9A01G0005800, Dexi9A01G0005830, Dexi9A01G0005840, Dexi9A01G0005860, Dexi9A01G0005880, Dexi9A01G0006140, Dexi9A01G0006280, Dexi9A01G0006390, Dexi9A01G0006440, Dexi9A01G0006540, Dexi9A01G0007530, Dexi9A01G0007820, Dexi9A01G0008140, Dexi9A01G0008650, Dexi9A01G0009200, Dexi9A01G0009240, Dexi9A01G0009430, Dexi9A01G0009550, Dexi9A01G0009730, Dexi9A01G0009740, Dexi9A01G0010030, Dexi9A01G0010410, Dexi9A01G0010530, Dexi9A01G0010860, Dexi9A01G0011070, Dexi9A01G0011340, Dexi9A01G0011370, Dexi9A01G0011380, Dexi9A01G0011750, Dexi9A01G0011770, Dexi9A01G0013140, Dexi9A01G0014120, Dexi9A01G0014130, Dexi9A01G0015270, Dexi9A01G0015390, Dexi9A01G0015880, Dexi9A01G0016230, Dexi9A01G0016730, Dexi9A01G0016820, Dexi9A01G0018450, Dexi9A01G0018750, Dexi9A01G0018980, Dexi9A01G0019020, Dexi9A01G0019390, Dexi9A01G0019480, Dexi9A01G0020400, Dexi9A01G0020630, Dexi9A01G0021080, Dexi9A01G0021160, Dexi9A01G0021400, Dexi9A01G0022390, Dexi9A01G0022580, Dexi9A01G0022680, Dexi9A01G0023130, Dexi9A01G0023260, Dexi9A01G0023710, Dexi9A01G0024320, Dexi9A01G0024330, Dexi9A01G0024410, Dexi9A01G0024720, Dexi9A01G0024770, Dexi9A01G0025490, Dexi9A01G0025560, Dexi9A01G0025650, Dexi9A01G0025660, Dexi9A01G0025740, Dexi9A01G0025750, Dexi9A01G0025900, Dexi9A01G0025990, Dexi9A01G0026000, Dexi9A01G0027370, Dexi9A01G0027760, Dexi9A01G0028360, Dexi9A01G0028680, Dexi9A01G0029430, Dexi9A01G0029440, Dexi9A01G0029510, Dexi9A01G0029560, Dexi9A01G0029580, Dexi9A01G0029740, Dexi9A01G0030010, Dexi9A01G0030020, Dexi9A01G0030510, Dexi9A01G0031140, Dexi9A01G0031330, Dexi9A01G0031680, Dexi9A01G0032420, Dexi9A01G0033050, Dexi9A01G0033100, Dexi9A01G0033540, Dexi9A01G0033620, Dexi9A01G0035260, Dexi9A01G0036110, Dexi9A01G0036350, Dexi9A01G0036420, Dexi9A01G0036430, Dexi9A01G0036950, Dexi9A01G0037420, Dexi9A01G0038140, Dexi9A01G0038220, Dexi9A01G0038590, Dexi9A01G0038790, Dexi9A01G0038970, Dexi9A01G0038990, Dexi9A01G0039160, Dexi9A01G0039360, Dexi9A01G0039540, Dexi9A01G0039630, Dexi9A01G0039640, Dexi9A01G0040040, Dexi9A01G0040130, Dexi9A01G0040250, Dexi9A01G0040380, Dexi9A01G0040450, Dexi9A01G0040510, Dexi9A01G0041050, Dexi9A01G0041060, Dexi9A01G0041070, Dexi9A01G0041820, Dexi9A01G0042220, Dexi9A01G0042480, Dexi9A01G0042780, Dexi9A01G0043820, Dexi9A01G0044370, Dexi9A01G0044440, Dexi9A01G0044510, Dexi9A01G0044680, Dexi9A01G0044810, Dexi9A01G0044960, Dexi9A01G0045000, Dexi9A01G0045220, Dexi9A01G0045260, Dexi9A01G0045330, Dexi9A01G0045870, Dexi9A01G0046010, Dexi9A01G0046320, Dexi9A01G0047290, Dexi9A01G0047910, Dexi9A01G0047930, Dexi9A01G0048170, Dexi9A01G0048230, Dexi9A01G0048510, Dexi9A01G0048950, Dexi9A01G0049030, Dexi9A01G0049070, Dexi9A01G0049170, Dexi9A01G0049430, Dexi9A01G0049620, Dexi9B01G0000800, Dexi9B01G0000980, Dexi9B01G0002140, Dexi9B01G0002450, Dexi9B01G0002590, Dexi9B01G0002600, Dexi9B01G0003100, Dexi9B01G0003720, Dexi9B01G0003730, Dexi9B01G0003920, Dexi9B01G0004320, Dexi9B01G0004340, Dexi9B01G0004650, Dexi9B01G0005010, Dexi9B01G0005520, Dexi9B01G0005530, Dexi9B01G0005570, Dexi9B01G0005600, Dexi9B01G0005860, Dexi9B01G0005970, Dexi9B01G0006080, Dexi9B01G0006140, Dexi9B01G0006230, Dexi9B01G0006610, Dexi9B01G0007470, Dexi9B01G0007700, Dexi9B01G0008260, Dexi9B01G0008830, Dexi9B01G0008870, Dexi9B01G0009090, Dexi9B01G0009190, Dexi9B01G0009380, Dexi9B01G0009390, Dexi9B01G0009590, Dexi9B01G0009960, Dexi9B01G0010080, Dexi9B01G0010410, Dexi9B01G0010610, Dexi9B01G0010880, Dexi9B01G0010910, Dexi9B01G0010920, Dexi9B01G0011420, Dexi9B01G0011510, Dexi9B01G0011780, Dexi9B01G0012140, Dexi9B01G0012530, Dexi9B01G0013120, Dexi9B01G0013240, Dexi9B01G0014460, Dexi9B01G0014510, Dexi9B01G0016520, Dexi9B01G0016550, Dexi9B01G0017940, Dexi9B01G0018230, Dexi9B01G0018500, Dexi9B01G0018540, Dexi9B01G0018940, Dexi9B01G0019070, Dexi9B01G0019940, Dexi9B01G0020210, Dexi9B01G0020610, Dexi9B01G0020680, Dexi9B01G0020890, Dexi9B01G0021800, Dexi9B01G0021810, Dexi9B01G0021960, Dexi9B01G0022030, Dexi9B01G0022160, Dexi9B01G0022560, Dexi9B01G0022660, Dexi9B01G0023740, Dexi9B01G0023820, Dexi9B01G0023830, Dexi9B01G0024170, Dexi9B01G0026380, Dexi9B01G0026680, Dexi9B01G0026720, Dexi9B01G0027230, Dexi9B01G0027570, Dexi9B01G0028270, Dexi9B01G0028280, Dexi9B01G0028390, Dexi9B01G0028440, Dexi9B01G0028460, Dexi9B01G0028610, Dexi9B01G0028920, Dexi9B01G0029410, Dexi9B01G0029880, Dexi9B01G0030010, Dexi9B01G0030190, Dexi9B01G0030530, Dexi9B01G0031170, Dexi9B01G0031840, Dexi9B01G0031880, Dexi9B01G0032370, Dexi9B01G0032440, Dexi9B01G0032650, Dexi9B01G0033900, Dexi9B01G0034810, Dexi9B01G0035050, Dexi9B01G0035110, Dexi9B01G0035780, Dexi9B01G0036240, Dexi9B01G0037070, Dexi9B01G0037150, Dexi9B01G0037530, Dexi9B01G0037750, Dexi9B01G0037960, Dexi9B01G0037980, Dexi9B01G0038110, Dexi9B01G0038340, Dexi9B01G0038520, Dexi9B01G0038640, Dexi9B01G0038650, Dexi9B01G0039150, Dexi9B01G0039240, Dexi9B01G0039340, Dexi9B01G0039470, Dexi9B01G0039540, Dexi9B01G0039590, Dexi9B01G0040160, Dexi9B01G0040170, Dexi9B01G0040180, Dexi9B01G0040420, Dexi9B01G0040970, Dexi9B01G0041350, Dexi9B01G0041600, Dexi9B01G0041890, Dexi9B01G0043030, Dexi9B01G0043650, Dexi9B01G0043700, Dexi9B01G0043770, Dexi9B01G0043950, Dexi9B01G0044150, Dexi9B01G0044290, Dexi9B01G0044320, Dexi9B01G0044480, Dexi9B01G0044520, Dexi9B01G0044620, Dexi9B01G0045160, Dexi9B01G0045310, Dexi9B01G0045680, Dexi9B01G0046230, Dexi9B01G0046690, Dexi9B01G0047200, Dexi9B01G0047320, Dexi9B01G0047340, Dexi9B01G0047580, Dexi9B01G0047640, Dexi9B01G0047930, Dexi9B01G0048420, Dexi9B01G0048480, Dexi9B01G0048530, Dexi9B01G0048860, Dexi9B01G0049150, DexiUA01G0001320, DexiUA01G0002660, DexiUA01G0002860, DexiUA01G0003120, DexiUA01G0003250, DexiUA01G0003620, DexiUA01G0003860, DexiUA01G0005020, DexiUA01G0005030, DexiUA01G0005610, DexiUA01G0006910, DexiUA01G0006950, DexiUA01G0006990, DexiUA01G0007890, DexiUA01G0007900, DexiUA01G0009170, DexiUA01G0009200, DexiUA01G0010500, DexiUA01G0010520, DexiUA01G0010640, DexiUA01G0010770, DexiUA01G0011390, DexiUA01G0011430, DexiUA01G0011940, DexiUA01G0012210, DexiUA01G0014910, DexiUA01G0015190, DexiUA01G0015220, DexiUA01G0016990, DexiUA01G0017390, DexiUA01G0017430, DexiUA01G0018080, DexiUA01G0018140, DexiUA01G0018260, DexiUA01G0018280, DexiUA01G0018930, DexiUA01G0019220, DexiUA01G0019700, DexiUA01G0019710